Organism: Medioppia subpectinata. Proteins placed by automatic annotation (unreviewed entries).

Member: glycerol-3-phosphate dehydrogenase (NAD(+)) (EC 1.1.1.8). Genes: OSB1V03_LOCUS13823 (A0A7R9L1Y7), OSB1V03_LOCUS2230 (A0A7R9PVV0)
  sn-glycerol 3-phosphate + NAD(+) = dihydroxyacetone phosphate + NADH + H(+) [RHEA:11092]

Pathway: alpha-glycerophosphate cycle (phospholipid metabolism) in Medioppia subpectinata.
